D-Amino acid metabolism - Basfia succiniciproducens
KEGG pathway bsun00470
Organism: Basfia succiniciproducens (Prokaryotes > Bacteria > other Gammaproteobacteria > Basfia)
Derived from the reference map by orthology, which does not show that the pathway is active here.
Class: Metabolism > Metabolism of other amino acids

Reactions:
- L-Arginine <=> D-Arginine (R00567, EC 5.1.1.10). Catalysed by amino-acid racemase: A4G13_08890.
- L-Alanine <=> D-Alanine (R00401, EC 5.1.1.1). Catalysed by alanine racemase: A4G13_03605.
- D-Alanine => D-Alanyl-D-alanine. ATP + 2 D-Alanine <=> ADP + Orthophosphate + D-Alanyl-D-alanine (R01150, EC 6.3.2.4). Catalysed by D-alanine-D-alanine ligase: A4G13_05665.
- L-Glutamine <=> D-Glutamine (R00579, EC 5.1.1.10). Catalysed by amino-acid racemase: A4G13_08890.
- D-Glutamate => UDP-N-acetylmuramoyl-L-alanyl-D-glutamate. ATP + UDP-N-acetylmuramoyl-L-alanine + D-Glutamate <=> ADP + Orthophosphate + UDP-N-acetylmuramoyl-L-alanyl-D-glutamate (R02783, EC 6.3.2.9). Catalysed by UDP-N-acetylmuramoylalanine--D-glutamate ligase: murD (A4G13_05685).
- L-Glutamate <=> D-Glutamate (R00260, EC 5.1.1.3). Catalysed by glutamate racemase: A4G13_06000.
- L-Serine <=> D-Serine (R00589, EC 5.1.1.10). Catalysed by amino-acid racemase: A4G13_08890.
- L-Ornithine <=> D-Ornithine (R00672, EC 5.1.1.10). Catalysed by amino-acid racemase: A4G13_08890.
- L-Cysteine <=> D-Cysteine (R00903, EC 5.1.1.10). Catalysed by amino-acid racemase: A4G13_08890.
- LL-2,6-Diaminoheptanedioate <=> meso-2,6-Diaminoheptanedioate (R02735, EC 5.1.1.7). Catalysed by diaminopimelate epimerase: A4G13_06255.
- meso-2,6-Diaminoheptanedioate => L-Lysine. meso-2,6-Diaminoheptanedioate <=> L-Lysine + CO2 (R00451, EC 4.1.1.20). Catalysed by diaminopimelate decarboxylase: A4G13_07530.
- L-Lysine <=> D-Lysine (R00460, EC 5.1.1.10). Catalysed by amino-acid racemase: A4G13_08890.
